Pentose and glucuronate interconversions - Leuconostoc garlicum
KEGG pathway lgc00040
Organism: Leuconostoc garlicum (Prokaryotes > Bacteria > Bacilli > Leuconostoc)
Genes are placed on KEGG's reference pathway by orthology. The organism may not use every step.
Class: Metabolism > Carbohydrate metabolism

[Reactions]
* D-Xylulose <=> D-Xylulose 5-phosphate. ATP + D-Xylulose <=> ADP + D-Xylulose 5-phosphate (R01639, EC 2.7.1.17). Catalysed by xylulokinase: A9176_02245.
* D-Glucose 1-phosphate => UDP-glucose. UTP + D-Glucose 1-phosphate <=> Diphosphate + UDP-glucose (R00289, EC 2.7.7.9). Catalysed by UTP--glucose-1-phosphate uridylyltransferase: A9176_00170.
* D-Xylose <=> D-Xylulose (R01432, EC 5.3.1.5). Catalysed by xylose isomerase: A9176_02250.
* D-Ribulose 5-phosphate <=> D-Xylulose 5-phosphate (R01529, EC 5.1.3.1). Catalysed by ribulose-phosphate 3-epimerase: A9176_04990.
